Other glycan degradation - Aequorivita sublithincola
KEGG pathway asl00511
Organism: Aequorivita sublithincola (Prokaryotes > Bacteria > Bacteroidota > Aequorivita)
Projected from a reference pathway through KEGG orthologs, so not all of it need apply to this organism.
Class: Metabolism > Glycan biosynthesis and metabolism

## Genes
- Aeqsu_1088: N-acetyl-beta-hexosaminidase [K12373; EC 3.2.1.52]
- Aeqsu_1089: beta-galactosidase/beta-glucuronidase [K01192; EC 3.2.1.25]
- Aeqsu_0955: asparaginase [K01444; EC 3.5.1.26]
